# RNA processing > RNA modification > acetylation

Organism: Physcomitrium patens
Source: MapMan bin assignment (PLAZA 5.0)

RNA processing > RNA modification > acetylation > tRNA/rRNA cytidine acetyltransferase (1):
- LOC112282739 (RNA cytidine acetyltransferase 1)

RNA processing > RNA modification > acetylation > adaptor protein (1):
LOC112279986

Identifier: 16.5.9
Parent bin: RNA processing > RNA modification
Child terms with annotated genes: RNA processing > RNA modification > acetylation > tRNA/rRNA cytidine acetyltransferase (1); RNA processing > RNA modification > acetylation > adaptor protein (1)
